# Naphthalene degradation - Oecophyllibacter saccharovorans
KEGG pathway neh00626
Organism: Oecophyllibacter saccharovorans (Prokaryotes > Bacteria > Alphaproteobacteria > Oecophyllibacter)
The steps and any description are KEGG's general ones. This genome's genes are matched to them by orthology.
Only part of this genome's gene assignments is listed here.
Class: Metabolism > Xenobiotics biodegradation and metabolism

Reactions:
* 1-Hydroxymethylnaphthalene => 1-Naphthaldehyde. 1-Hydroxymethylnaphthalene + NAD+ <=> 1-Naphthaldehyde + NADH + H+ (R06917, EC 1.1.1.1). Catalysed by S-(hydroxymethyl)glutathione dehydrogenase / alcohol dehydrogenase: E3E11_00200; alcohol dehydrogenase, propanol-preferring: adhP (E3E11_05760).
* (2-Naphthyl)methanol => 2-Naphthaldehyde. (2-Naphthyl)methanol + NAD+ <=> 2-Naphthaldehyde + NADH + H+ (R06927, EC 1.1.1.1). Catalysed by S-(hydroxymethyl)glutathione dehydrogenase / alcohol dehydrogenase: E3E11_00200; alcohol dehydrogenase, propanol-preferring: adhP.
